Menaquinone biosynthesis in Loigolactobacillus coryniformis subsp. torquens DSM 20004 = KCTC 3535

Class: Quinol/quinone metabolism. Proteins placed by automatic annotation (unreviewed entries).

Member: o-succinylbenzoate--CoA ligase (EC 6.2.1.26). Genes: menE (LC20004_00760, A0A2D1KK86)
  2-succinylbenzoate + ATP + CoA = 2-succinylbenzoyl-CoA + AMP + diphosphate [RHEA:17009]
Member: 2-succinyl-5-enolpyruvyl-6-hydroxy-3-cyclohexene-1-carboxylic-acid synthase (EC 2.2.1.9). Genes: menD (LC20004_02965, A0A2D1KLF1)
  isochorismate + 2-oxoglutarate + H(+) = 5-enolpyruvoyl-6-hydroxy-2-succinyl-cyclohex-3-ene-1-carboxylate + CO2 [RHEA:25593]
Member: 2-succinyl-6-hydroxy-2,4-cyclohexadiene-1-carboxylate synthase (EC 4.2.99.20). Genes: menH (LC20004_02970, A0A2D1KLD3)
  5-enolpyruvoyl-6-hydroxy-2-succinyl-cyclohex-3-ene-1-carboxylate = (1R,6R)-6-hydroxy-2-succinyl-cyclohexa-2,4-diene-1-carboxylate + pyruvate [RHEA:25597]
Member: 1,4-dihydroxy-2-naphthoyl-CoA synthase (EC 4.1.3.36). Genes: menB (LC20004_00765, A0A2D1KK82)
  2-succinylbenzoyl-CoA + H(+) = 1,4-dihydroxy-2-naphthoyl-CoA + H2O [RHEA:26562]
Other members. Genes: LC20004_02975 (A0A2D1KLC8), LC20004_10650 (A0A2D1KQF1), LC20004_12125 (A0A2D1KR39)
